Thiamine diphosphate biosynthesis in Bordetella flabilis

Class: Cofactor biosynthesis. Proteins placed by automatic annotation (unreviewed entries).

Sub-pathway: thiamine phosphate from 4-amino-2-methyl-5-diphosphomethylpyrimidine and 4-methyl-5-(2-phosphoethyl)-thiazole
Step 1 of 1: thiamine phosphate synthase (EC 2.5.1.3). Genes: thiE (BAU07_22890, A0A193GHN4)
  2-[(2R,5Z)-2-carboxy-4-methylthiazol-5(2H)-ylidene]ethyl phosphate + 4-amino-2-methyl-5-(diphosphooxymethyl)pyrimidine + 2 H(+) = thiamine phosphate + CO2 + diphosphate [RHEA:47844]
  2-(2-carboxy-4-methylthiazol-5-yl)ethyl phosphate + 4-amino-2-methyl-5-(diphosphooxymethyl)pyrimidine + 2 H(+) = thiamine phosphate + CO2 + diphosphate [RHEA:47848]
  4-methyl-5-(2-phosphooxyethyl)-thiazole + 4-amino-2-methyl-5-(diphosphooxymethyl)pyrimidine + H(+) = thiamine phosphate + diphosphate [RHEA:22328]

Sub-pathway: thiamine diphosphate from thiamine phosphate
Step 1 of 1: thiamine-phosphate kinase (EC 2.7.4.16). Genes: thiL (BAU07_02940, A0A193G8Q7)
  thiamine phosphate + ATP = thiamine diphosphate + ADP [RHEA:15913]

Not placed at a step:
Member: phosphomethylpyrimidine synthase (EC 4.1.99.17). Genes: thiC (BAU07_23535, A0A193GMP3)
  5-amino-1-(5-phospho-beta-D-ribosyl)imidazole + S-adenosyl-L-methionine = 4-amino-2-methyl-5-(phosphooxymethyl)pyrimidine + CO + 5'-deoxyadenosine + formate + L-methionine + 3 H(+) [RHEA:24840]
Member: thiazole synthase (EC 2.8.1.10). Genes: thiG (BAU07_23590, A0A193GMB3)
  [ThiS sulfur-carrier protein]-C-terminal-Gly-aminoethanethioate + 2-iminoacetate + 1-deoxy-D-xylulose 5-phosphate = [ThiS sulfur-carrier protein]-C-terminal Gly-Gly + 2-[(2R,5Z)-2-carboxy-4-methylthiazol-5(2H)-ylidene]ethyl phosphate + 2 H2O + H(+) [RHEA:26297]
Other members. Genes: BAU07_22885 (A0A193GJI7), BAU07_23595 (A0A193GKB6)
